Organism: Cladophialophora yegresii CBS 114405. Proteins placed by automatic annotation (unreviewed entries).

Sub-pathway: lanosterol from farnesyl diphosphate
Step 2 of 3: squalene monooxygenase (EC 1.14.14.17). Genes: A1O7_06484 (W9VU11), A1O7_03121 (W9W3Z9)
  squalene + reduced [NADPH--hemoprotein reductase] + O2 = (S)-2,3-epoxysqualene + oxidized [NADPH--hemoprotein reductase] + H2O + H(+) [RHEA:25282]

Pathway: lanosterol biosynthesis (terpene metabolism) in Cladophialophora yegresii CBS 114405.
